# Vancomycin resistance - Burkholderia glumae BGR1
KEGG pathway bgl01502
Organism: Burkholderia glumae BGR1 (Prokaryotes > Bacteria > Betaproteobacteria > Burkholderia)
Projected from a reference pathway through KEGG orthologs, so not all of it need apply to this organism.
Class: Human Diseases > Drug resistance: antimicrobial

[Genes]
* bglu_1g04640: D-alanine--D-alanine ligase [K01921; EC 6.3.2.4]
* bglu_1g12510: Alanine racemase [K01775; EC 5.1.1.1]
* bglu_2g17750: Alanine racemase [K01775; EC 5.1.1.1]
* bglu_1g04580: UDP-N-acetylmuramoylalanyl-D-glutamyl-2,6-diaminopimelate--D-alanyl-D-alanyl ligase [K01929; EC 6.3.2.10]
* bglu_1g04590: UDP-N-acetylmuramyl pentapeptide phosphotransferase/UDP-N-acetylglucosamine-1-phosphate transferase [K01000; EC 2.7.8.13]
* bglu_1g04620: N-acetylglucosaminyl transferase [K02563; EC 2.4.1.227]
